Organism: Seleniivibrio woodruffii. Proteins placed by automatic annotation (unreviewed entries).

Sub-pathway: (R)-pantoate from 3-methyl-2-oxobutanoate
Step 1 of 2: 3-methyl-2-oxobutanoate hydroxymethyltransferase (EC 2.1.2.11). Genes: panB (C8D98_1611, A0A4R1K8Q9)
  (6R)-5,10-methylene-5,6,7,8-tetrahydrofolate + 3-methyl-2-oxobutanoate + H2O = 2-dehydropantoate + (6S)-5,6,7,8-tetrahydrofolate [RHEA:11824]

Sub-pathway: beta-alanine from L-aspartate
Step 1 of 1: aspartate 1-decarboxylase (EC 4.1.1.11). Genes: panD (C8D98_1613, A0A4R1K8T1)
  L-aspartate + H(+) = beta-alanine + CO2 [RHEA:19497]

Sub-pathway: (R)-pantothenate from (R)-pantoate and beta-alanine
Step 1 of 1: pantoate--beta-alanine ligase (AMP-forming) (EC 6.3.2.1). Genes: panC (C8D98_1612, A0A4R1KA13)
  (R)-pantoate + beta-alanine + ATP = (R)-pantothenate + AMP + diphosphate + H(+) [RHEA:10912]

Pathway: (R)-pantothenate biosynthesis (cofactor biosynthesis) in Seleniivibrio woodruffii.
